16S rRNA modification in Aequorivita sublithincola DSM 14238

Genome GCF_000265385.1 (Bacteroidota); 10 of 16 orthologous groups present.

- RsmA, 16S rRNA A1518 and A1519 N6-dimethyltransferase RsmA/KsgA/DIM1 (COG0030; EC 2.1.1.182): AEQSU_RS04865 (WP_014781745.1, 276 aa)
- RsmB, 16S rRNA C967 or C1407 C5-methylase, RsmB/RsmF family (COG0144; EC 2.1.1.176): AEQSU_RS14935 (WP_014783706.1, 403 aa)
- RsmD, 16S rRNA G966 N2-methylase RsmD (COG0742; EC 2.1.1.171): AEQSU_RS12455 (WP_014783224.1, 180 aa)
- RsmE, 16S rRNA U1498 N3-methylase RsmE (COG1385; EC 2.1.1.193): AEQSU_RS13940 (WP_014783521.1, 236 aa)
- RsmG, 16S rRNA G527 N7-methylase RsmG (COG0357; EC 2.1.1.170): AEQSU_RS02520 (WP_014781287.1, 209 aa)
- RmsH, 16S rRNA C1402 N4-methylase RsmH (COG0275; EC 2.1.1.199): AEQSU_RS09270 (WP_157429336.1, 300 aa)
- RsmI, 16S rRNA C1402 (ribose-2'-O) methylase RsmI (COG0313; EC 2.1.1.198): AEQSU_RS05220 (WP_014781812.1, 223 aa), AEQSU_RS11775 (WP_014783083.1, 237 aa)
- RimM, 16S rRNA maturation factor RimM (COG0806): AEQSU_RS07895 (WP_014782337.1, 174 aa)
- RsuA, 16S rRNA U516 or 23S rRNA U2605 pseudouridylate synthase RsuA (COG1187; EC 5.4.99.19): AEQSU_RS00295 (WP_014780850.1, 284 aa), AEQSU_RS04045 (WP_014781585.1, 309 aa)
- YbeY, 16S rRNA maturation RNase YbeY (COG0319): AEQSU_RS06055 (WP_014781977.1, 138 aa)
Not found in this genome: RsmC (COG2813), IMP4 (COG2136), Nop10 (COG2260), Tsr3 (COG2042), GAR1 (COG3277), RlmE (COG0293)
